# Ribosome biogenesis in eukaryotes - Anopheles merus
KEGG pathway amer03008
Organism: Anopheles merus (Eukaryotes > Animals > Insects > Diptera)
The steps and any description are KEGG's general ones. This genome's genes are matched to them by orthology.
Only part of this genome's gene assignments is listed here.
Class: Genetic Information Processing > Translation

Ribosomes are the cellular factories responsible for making proteins. In eukaryotes, ribosome biogenesis involves the production and correct assembly of four rRNAs and about 80 ribosomal proteins. It requires hundreds of factors not present in the mature particle. In the absence of these proteins, ribosome biogenesis is stalled and cell growth is terminated even under optimal growth conditions. The primary pre-rRNA transcript is assembled into the 90S pre-ribosome, which contains both 40S and 60S assembly factors. Within this complex, the pre-rRNA is cleaved. pre-60S ribosomes are subjected to several sequential processing steps in the nucleoplasm involving numerous assembly intermediates before it is exported to the cytoplasm and matured into the 60S ribosomal subunit. The pre-40S ribosome is matured to the small ribosomal subunit in the cytoplasm by cleavage.

Genes:
* Pop1 (121599296): ribonuclease P/MRP protein subunit POP1 [K01164; EC 3.1.26.5]
* 121594945: 5S ribosomal RNA [K01981]
* 121594946: 5S ribosomal RNA [K01981]
* 121594947: 5S ribosomal RNA [K01981]
* 121594948: 5S ribosomal RNA [K01981]
* 121594949: 5S ribosomal RNA [K01981]
* 121594950: 5S ribosomal RNA [K01981]
* 121594951: 5S ribosomal RNA [K01981]
* 121594952: 5S ribosomal RNA [K01981]
* 121594953: 5S ribosomal RNA [K01981]
* 121594954: 5S ribosomal RNA [K01981]
* 121594955: 5S ribosomal RNA [K01981]
* 121594956: 5S ribosomal RNA [K01981]
* 121594957: 5S ribosomal RNA [K01981]
* 121594958: 5S ribosomal RNA [K01981]
* 121594960: 5S ribosomal RNA [K01981]
* 121594961: 5S ribosomal RNA [K01981]
* 121594962: 5S ribosomal RNA [K01981]
* 121594963: 5S ribosomal RNA [K01981]
* 121594964: 5S ribosomal RNA [K01981]
* 121594965: 5S ribosomal RNA [K01981]
* 121594966: 5S ribosomal RNA [K01981]
* 121594967: 5S ribosomal RNA [K01981]
* 121594968: 5S ribosomal RNA [K01981]
* 121594969: 5S ribosomal RNA [K01981]
* 121594974: 5S ribosomal RNA [K01981]
* 121594982: 5S ribosomal RNA [K01981]
* 121594983: 5S ribosomal RNA [K01981]
* 121594984: 5S ribosomal RNA [K01981]
* 121594985: 5S ribosomal RNA [K01981]
* 121594986: 5S ribosomal RNA [K01981]
* 121594987: 5S ribosomal RNA [K01981]
* 121594988: 5S ribosomal RNA [K01981]
* 121594989: 5S ribosomal RNA [K01981]
* 121594990: 5S ribosomal RNA [K01981]
* 121594991: 5S ribosomal RNA [K01981]
* 121594992: 5S ribosomal RNA [K01981]
* 121594993: 5S ribosomal RNA [K01981]
* 121594994: 5S ribosomal RNA [K01981]
* 121594995: 5S ribosomal RNA [K01981]
* 121594996: 5S ribosomal RNA [K01981]
* 121594997: 5S ribosomal RNA [K01981]
* 121594998: 5S ribosomal RNA [K01981]
* 121594999: 5S ribosomal RNA [K01981]
* 121595000: 5S ribosomal RNA [K01981]
* 121595002: 5S ribosomal RNA [K01981]
* 121595003: 5S ribosomal RNA [K01981]
* 121595004: 5S ribosomal RNA [K01981]
* 121595005: 5S ribosomal RNA [K01981]
* 121595006: 5S ribosomal RNA [K01981]
* 121595007: 5S ribosomal RNA [K01981]
* 121595008: 5S ribosomal RNA [K01981]
* 121595009: 5S ribosomal RNA [K01981]
* 121595010: 5S ribosomal RNA [K01981]
* 121595011: 5S ribosomal RNA [K01981]
* 121595012: 5S ribosomal RNA [K01981]
* 121595013: 5S ribosomal RNA [K01981]
* 121595014: 5S ribosomal RNA [K01981]
* 121595015: 5S ribosomal RNA [K01981]
* 121595016: 5S ribosomal RNA [K01981]
* 121595018: 5S ribosomal RNA [K01981]
* 121595019: 5S ribosomal RNA [K01981]
* 121595020: 5S ribosomal RNA [K01981]
* 121595021: 5S ribosomal RNA [K01981]
* 121595022: 5S ribosomal RNA [K01981]
* 121595023: 5S ribosomal RNA [K01981]
* 121595024: 5S ribosomal RNA [K01981]
* 121595025: 5S ribosomal RNA [K01981]
* 121595026: 5S ribosomal RNA [K01981]
* 121595027: 5S ribosomal RNA [K01981]
* 121595028: 5S ribosomal RNA [K01981]
* 121595029: 5S ribosomal RNA [K01981]
* 121599777: 5S ribosomal RNA [K01981]
* 121600893: large subunit ribosomal RNA [K01982]
* 121600895: large subunit ribosomal RNA [K01982]
* 121600896: large subunit ribosomal RNA [K01982]
* 121600897: large subunit ribosomal RNA [K01982]
* 121600898: large subunit ribosomal RNA [K01982]
* 121600899: large subunit ribosomal RNA [K01982]
* 121600900: large subunit ribosomal RNA [K01982]
* 121600901: large subunit ribosomal RNA [K01982]
* 121600903: large subunit ribosomal RNA [K01982]
* 121600977: large subunit ribosomal RNA [K01982]
* 121600978: large subunit ribosomal RNA [K01982]
* 121600979: large subunit ribosomal RNA [K01982]
* 121600980: large subunit ribosomal RNA [K01982]
* 121600981: large subunit ribosomal RNA [K01982]
* 121600982: large subunit ribosomal RNA [K01982]
* 121600984: large subunit ribosomal RNA [K01982]
* 121601026: large subunit ribosomal RNA [K01982]
* 121601102: large subunit ribosomal RNA [K01982]
* 121601103: large subunit ribosomal RNA [K01982]
* 121601105: large subunit ribosomal RNA [K01982]
* 121601107: large subunit ribosomal RNA [K01982]
* 121601117: large subunit ribosomal RNA [K01982]
* 121601118: large subunit ribosomal RNA [K01982]
* 121601119: large subunit ribosomal RNA [K01982]
* 121601120: large subunit ribosomal RNA [K01982]
* 121601121: large subunit ribosomal RNA [K01982]
* 121601207: large subunit ribosomal RNA [K01982]
* 121601208: large subunit ribosomal RNA [K01982]
* 121601240: large subunit ribosomal RNA [K01982]
* 121601290: large subunit ribosomal RNA [K01982]
* 121601305: large subunit ribosomal RNA [K01982]
* 121601306: large subunit ribosomal RNA [K01982]
* 121601307: large subunit ribosomal RNA [K01982]
* 121601311: large subunit ribosomal RNA [K01982]
* 121601313: large subunit ribosomal RNA [K01982]
* 121601321: large subunit ribosomal RNA [K01982]
* 121601332: large subunit ribosomal RNA [K01982]
* 121601334: large subunit ribosomal RNA [K01982]
* 121601344: large subunit ribosomal RNA [K01982]
* 121601361: large subunit ribosomal RNA [K01982]
* 121601374: large subunit ribosomal RNA [K01982]
* 121601449: large subunit ribosomal RNA [K01982]
* 121601490: large subunit ribosomal RNA [K01982]
* 121601506: large subunit ribosomal RNA [K01982]
* 121601507: large subunit ribosomal RNA [K01982]
* 121601523: large subunit ribosomal RNA [K01982]
* 121601524: large subunit ribosomal RNA [K01982]
* 121601529: large subunit ribosomal RNA [K01982]
* 121601534: large subunit ribosomal RNA [K01982]
* 121601539: large subunit ribosomal RNA [K01982]
* 121601607: large subunit ribosomal RNA [K01982]
* 121601618: large subunit ribosomal RNA [K01982]
* 121601619: large subunit ribosomal RNA [K01982]
* 121601660: large subunit ribosomal RNA [K01982]
* 121601682: large subunit ribosomal RNA [K01982]
* 121601699: large subunit ribosomal RNA [K01982]
* 121601703: large subunit ribosomal RNA [K01982]
* 121601714: large subunit ribosomal RNA [K01982]
* 121601716: large subunit ribosomal RNA [K01982]
* 121601746: large subunit ribosomal RNA [K01982]
* 121601748: large subunit ribosomal RNA [K01982]
* 121601775: large subunit ribosomal RNA [K01982]
* 121601784: large subunit ribosomal RNA [K01982]
* 121601787: large subunit ribosomal RNA [K01982]
* 121601798: large subunit ribosomal RNA [K01982]
* 121601831: large subunit ribosomal RNA [K01982]
* 121601846: large subunit ribosomal RNA [K01982]
* 121601915: large subunit ribosomal RNA [K01982]
* 121601918: large subunit ribosomal RNA [K01982]
* 121601921: large subunit ribosomal RNA [K01982]
* 121601967: large subunit ribosomal RNA [K01982]
* 121601969: large subunit ribosomal RNA [K01982]
* 121601978: large subunit ribosomal RNA [K01982]
* 121601996: large subunit ribosomal RNA [K01982]
* 121602000: large subunit ribosomal RNA [K01982]
* 121602014: large subunit ribosomal RNA [K01982]
* 121602069: large subunit ribosomal RNA [K01982]
* 121602070: large subunit ribosomal RNA [K01982]
* 121602151: large subunit ribosomal RNA [K01982]
* 121602165: large subunit ribosomal RNA [K01982]
* 121602173: large subunit ribosomal RNA [K01982]
* 121602175: large subunit ribosomal RNA [K01982]
* 121602256: large subunit ribosomal RNA [K01982]
* 121602297: large subunit ribosomal RNA [K01982]
* 121602300: large subunit ribosomal RNA [K01982]
* 121602335: large subunit ribosomal RNA [K01982]
* 121602367: large subunit ribosomal RNA [K01982]
* 121602373: large subunit ribosomal RNA [K01982]
* 121602383: large subunit ribosomal RNA [K01982]
* 121602388: large subunit ribosomal RNA [K01982]
* 121602394: large subunit ribosomal RNA [K01982]
* 121602396: large subunit ribosomal RNA [K01982]
* 121602405: large subunit ribosomal RNA [K01982]
* 121602407: large subunit ribosomal RNA [K01982]
* 121602411: large subunit ribosomal RNA [K01982]
* 121602415: large subunit ribosomal RNA [K01982]
* 121602465: large subunit ribosomal RNA [K01982]
* 121602479: large subunit ribosomal RNA [K01982]
* 121602519: large subunit ribosomal RNA [K01982]
* 121602560: large subunit ribosomal RNA [K01982]
* 121602571: large subunit ribosomal RNA [K01982]
* 121602579: large subunit ribosomal RNA [K01982]
* 121602599: large subunit ribosomal RNA [K01982]
* 121602604: large subunit ribosomal RNA [K01982]
* 121602624: large subunit ribosomal RNA [K01982]
* 121602642: large subunit ribosomal RNA [K01982]
* 121602714: large subunit ribosomal RNA [K01982]
* 121602722: large subunit ribosomal RNA [K01982]
* 121602723: large subunit ribosomal RNA [K01982]
* 121602761: large subunit ribosomal RNA [K01982]
* 121602783: large subunit ribosomal RNA [K01982]
* 121602785: large subunit ribosomal RNA [K01982]
* 121602794: large subunit ribosomal RNA [K01982]
* 121602820: large subunit ribosomal RNA [K01982]
* 121602847: large subunit ribosomal RNA [K01982]
* 121602850: large subunit ribosomal RNA [K01982]
* 121602852: large subunit ribosomal RNA [K01982]
* 121602861: large subunit ribosomal RNA [K01982]
* 121602882: large subunit ribosomal RNA [K01982]
* 121602884: large subunit ribosomal RNA [K01982]
* 121602886: large subunit ribosomal RNA [K01982]
* 121602897: large subunit ribosomal RNA [K01982]
* 121602915: large subunit ribosomal RNA [K01982]
* 121602934: large subunit ribosomal RNA [K01982]
* 121602944: large subunit ribosomal RNA [K01982]
* 121602952: large subunit ribosomal RNA [K01982]
* 121602957: large subunit ribosomal RNA [K01982]
* 121602997: large subunit ribosomal RNA [K01982]
* 121603004: large subunit ribosomal RNA [K01982]
* 121603016: large subunit ribosomal RNA [K01982]
* 121603033: large subunit ribosomal RNA [K01982]
* 121603036: large subunit ribosomal RNA [K01982]
* 121603046: large subunit ribosomal RNA [K01982]
* 121603048: large subunit ribosomal RNA [K01982]
* 121603051: large subunit ribosomal RNA [K01982]
* 121603057: large subunit ribosomal RNA [K01982]
* 121603066: large subunit ribosomal RNA [K01982]
* 121603075: large subunit ribosomal RNA [K01982]
* 121603103: large subunit ribosomal RNA [K01982]
* 121603127: large subunit ribosomal RNA [K01982]
* 121603132: large subunit ribosomal RNA [K01982]
* 121603135: large subunit ribosomal RNA [K01982]
* 121603165: large subunit ribosomal RNA [K01982]
* 121603174: large subunit ribosomal RNA [K01982]
* 121603237: large subunit ribosomal RNA [K01982]
* 121603243: large subunit ribosomal RNA [K01982]
* 121603248: large subunit ribosomal RNA [K01982]
* 121603269: large subunit ribosomal RNA [K01982]
* 121603277: large subunit ribosomal RNA [K01982]
* 121603285: large subunit ribosomal RNA [K01982]
* 121603287: large subunit ribosomal RNA [K01982]
* 121603289: large subunit ribosomal RNA [K01982]
* 121603297: large subunit ribosomal RNA [K01982]
* 121603299: large subunit ribosomal RNA [K01982]
* 121603305: large subunit ribosomal RNA [K01982]
* 121603307: large subunit ribosomal RNA [K01982]
* 121603366: large subunit ribosomal RNA [K01982]
* 121603373: large subunit ribosomal RNA [K01982]
* 121600884: 5.8S ribosomal RNA [K01986]
* 121600885: 5.8S ribosomal RNA [K01986]
* 121600887: 5.8S ribosomal RNA [K01986]
* 121600888: 5.8S ribosomal RNA [K01986]
* 121600889: 5.8S ribosomal RNA [K01986]
* 121600890: 5.8S ribosomal RNA [K01986]
* 121600891: 5.8S ribosomal RNA [K01986]
* 121600892: 5.8S ribosomal RNA [K01986]
* 121600894: 5.8S ribosomal RNA [K01986]
* 121600904: 5.8S ribosomal RNA [K01986]
* 121600905: 5.8S ribosomal RNA [K01986]
* 121600972: 5.8S ribosomal RNA [K01986]
* 121600973: 5.8S ribosomal RNA [K01986]
* 121600974: 5.8S ribosomal RNA [K01986]
* 121600975: 5.8S ribosomal RNA [K01986]
* 121600976: 5.8S ribosomal RNA [K01986]
* 121600983: 5.8S ribosomal RNA [K01986]
* 121600987: 5.8S ribosomal RNA [K01986]
* 121600988: 5.8S ribosomal RNA [K01986]
* 121601025: 5.8S ribosomal RNA [K01986]
* 121601028: 5.8S ribosomal RNA [K01986]
* 121601031: 5.8S ribosomal RNA [K01986]
* 121601032: 5.8S ribosomal RNA [K01986]
* 121601100: 5.8S ribosomal RNA [K01986]
* 121601106: 5.8S ribosomal RNA [K01986]
* 121601108: 5.8S ribosomal RNA [K01986]
* 121601109: 5.8S ribosomal RNA [K01986]
* 121601110: 5.8S ribosomal RNA [K01986]
* 121601112: 5.8S ribosomal RNA [K01986]
* 121601113: 5.8S ribosomal RNA [K01986]
* 121601115: 5.8S ribosomal RNA [K01986]
* 121601116: 5.8S ribosomal RNA [K01986]
* 121601123: 5.8S ribosomal RNA [K01986]
* 121601124: 5.8S ribosomal RNA [K01986]
* 121601125: 5.8S ribosomal RNA [K01986]
* 121601206: 5.8S ribosomal RNA [K01986]
* 121601209: 5.8S ribosomal RNA [K01986]
* 121601228: 5.8S ribosomal RNA [K01986]
* 121601230: 5.8S ribosomal RNA [K01986]
* 121601238: 5.8S ribosomal RNA [K01986]
* 121601239: 5.8S ribosomal RNA [K01986]
* 121601289: 5.8S ribosomal RNA [K01986]
* 121601291: 5.8S ribosomal RNA [K01986]
* 121601293: 5.8S ribosomal RNA [K01986]
* 121601303: 5.8S ribosomal RNA [K01986]
* 121601308: 5.8S ribosomal RNA [K01986]
* 121601309: 5.8S ribosomal RNA [K01986]
* 121601310: 5.8S ribosomal RNA [K01986]
* 121601312: 5.8S ribosomal RNA [K01986]
* 121601319: 5.8S ribosomal RNA [K01986]
* 121601322: 5.8S ribosomal RNA [K01986]
* 121601331: 5.8S ribosomal RNA [K01986]
* 121601333: 5.8S ribosomal RNA [K01986]
* 121601342: 5.8S ribosomal RNA [K01986]
* 121601343: 5.8S ribosomal RNA [K01986]
* 121601345: 5.8S ribosomal RNA [K01986]
* 121601346: 5.8S ribosomal RNA [K01986]
* 121601360: 5.8S ribosomal RNA [K01986]
* 121601363: 5.8S ribosomal RNA [K01986]
* 121601370: 5.8S ribosomal RNA [K01986]
* 121601371: 5.8S ribosomal RNA [K01986]
* 121601373: 5.8S ribosomal RNA [K01986]
* 121601416: 5.8S ribosomal RNA [K01986]
* 121601429: 5.8S ribosomal RNA [K01986]
* 121601431: 5.8S ribosomal RNA [K01986]
* 121601446: 5.8S ribosomal RNA [K01986]
* 121601448: 5.8S ribosomal RNA [K01986]
* 121601485: 5.8S ribosomal RNA [K01986]
* 121601489: 5.8S ribosomal RNA [K01986]
* 121601491: 5.8S ribosomal RNA [K01986]
* 121601505: 5.8S ribosomal RNA [K01986]
* 121601508: 5.8S ribosomal RNA [K01986]
* 121601509: 5.8S ribosomal RNA [K01986]
* 121601522: 5.8S ribosomal RNA [K01986]
* 121601525: 5.8S ribosomal RNA [K01986]
* 121601528: 5.8S ribosomal RNA [K01986]
* 121601532: 5.8S ribosomal RNA [K01986]
* 121601533: 5.8S ribosomal RNA [K01986]
* 121601536: 5.8S ribosomal RNA [K01986]
* 121601537: 5.8S ribosomal RNA [K01986]
* 121601538: 5.8S ribosomal RNA [K01986]
* 121601606: 5.8S ribosomal RNA [K01986]
* 121601617: 5.8S ribosomal RNA [K01986]
* 121601620: 5.8S ribosomal RNA [K01986]
* 121601657: 5.8S ribosomal RNA [K01986]
* 121601659: 5.8S ribosomal RNA [K01986]
* 121601681: 5.8S ribosomal RNA [K01986]
* 121601684: 5.8S ribosomal RNA [K01986]
* 121601690: 5.8S ribosomal RNA [K01986]
* 121601697: 5.8S ribosomal RNA [K01986]
* 121601698: 5.8S ribosomal RNA [K01986]
* 121601701: 5.8S ribosomal RNA [K01986]
* 121601702: 5.8S ribosomal RNA [K01986]
* 121601713: 5.8S ribosomal RNA [K01986]
* 121601715: 5.8S ribosomal RNA [K01986]
* 121601723: 5.8S ribosomal RNA [K01986]
* 121601724: 5.8S ribosomal RNA [K01986]
* 121601744: 5.8S ribosomal RNA [K01986]
* 121601745: 5.8S ribosomal RNA [K01986]
* 121601747: 5.8S ribosomal RNA [K01986]
* 121601773: 5.8S ribosomal RNA [K01986]
* 121601774: 5.8S ribosomal RNA [K01986]
* 121601777: 5.8S ribosomal RNA [K01986]
* 121601783: 5.8S ribosomal RNA [K01986]
* 121601785: 5.8S ribosomal RNA [K01986]
* 121601786: 5.8S ribosomal RNA [K01986]
* 121601797: 5.8S ribosomal RNA [K01986]
* 121601826: 5.8S ribosomal RNA [K01986]
* 121601830: 5.8S ribosomal RNA [K01986]
* 121601844: 5.8S ribosomal RNA [K01986]
* 121601845: 5.8S ribosomal RNA [K01986]
* 121601913: 5.8S ribosomal RNA [K01986]
* 121601914: 5.8S ribosomal RNA [K01986]
* 121601917: 5.8S ribosomal RNA [K01986]
* 121601919: 5.8S ribosomal RNA [K01986]
* 121601943: 5.8S ribosomal RNA [K01986]
* 121601965: 5.8S ribosomal RNA [K01986]
* 121601966: 5.8S ribosomal RNA [K01986]
* 121601968: 5.8S ribosomal RNA [K01986]
* 121601975: 5.8S ribosomal RNA [K01986]
* 121601977: 5.8S ribosomal RNA [K01986]
* 121601995: 5.8S ribosomal RNA [K01986]
* 121601999: 5.8S ribosomal RNA [K01986]
* 121602002: 5.8S ribosomal RNA [K01986]
* 121602003: 5.8S ribosomal RNA [K01986]
* 121602013: 5.8S ribosomal RNA [K01986]
* 121602068: 5.8S ribosomal RNA [K01986]
* 121602071: 5.8S ribosomal RNA [K01986]
* 121602089: 5.8S ribosomal RNA [K01986]
* 121602091: 5.8S ribosomal RNA [K01986]
* 121602147: 5.8S ribosomal RNA [K01986]
* 121602148: 5.8S ribosomal RNA [K01986]
* 121602150: 5.8S ribosomal RNA [K01986]
* 121602164: 5.8S ribosomal RNA [K01986]
* 121602171: 5.8S ribosomal RNA [K01986]
* 121602172: 5.8S ribosomal RNA [K01986]
* 121602174: 5.8S ribosomal RNA [K01986]
* 121602198: 5.8S ribosomal RNA [K01986]
* 121602252: 5.8S ribosomal RNA [K01986]
* 121602255: 5.8S ribosomal RNA [K01986]
* 121602259: 5.8S ribosomal RNA [K01986]
* 121602296: 5.8S ribosomal RNA [K01986]
* 121602299: 5.8S ribosomal RNA [K01986]
* 121602333: 5.8S ribosomal RNA [K01986]
* 121602334: 5.8S ribosomal RNA [K01986]
* 121602366: 5.8S ribosomal RNA [K01986]
* 121602370: 5.8S ribosomal RNA [K01986]
* 121602372: 5.8S ribosomal RNA [K01986]
* 121602382: 5.8S ribosomal RNA [K01986]
* 121602387: 5.8S ribosomal RNA [K01986]
* 121602393: 5.8S ribosomal RNA [K01986]
* 121602395: 5.8S ribosomal RNA [K01986]
* 121602404: 5.8S ribosomal RNA [K01986]
* 121602406: 5.8S ribosomal RNA [K01986]
* 121602410: 5.8S ribosomal RNA [K01986]
* 121602414: 5.8S ribosomal RNA [K01986]
* 121602477: 5.8S ribosomal RNA [K01986]
* 121602478: 5.8S ribosomal RNA [K01986]
* 121602494: 5.8S ribosomal RNA [K01986]
* 121602515: 5.8S ribosomal RNA [K01986]
* 121602517: 5.8S ribosomal RNA [K01986]
* 121602518: 5.8S ribosomal RNA [K01986]
* 121602526: 5.8S ribosomal RNA [K01986]
* 121602558: 5.8S ribosomal RNA [K01986]
* 121602559: 5.8S ribosomal RNA [K01986]
* 121602570: 5.8S ribosomal RNA [K01986]
* 121602583: 5.8S ribosomal RNA [K01986]
* 121602585: 5.8S ribosomal RNA [K01986]
* 121602597: 5.8S ribosomal RNA [K01986]
* 121602603: 5.8S ribosomal RNA [K01986]
* 121602623: 5.8S ribosomal RNA [K01986]
* 121602641: 5.8S ribosomal RNA [K01986]
* 121602660: 5.8S ribosomal RNA [K01986]
* 121602665: 5.8S ribosomal RNA [K01986]
* 121602671: 5.8S ribosomal RNA [K01986]
* 121602672: 5.8S ribosomal RNA [K01986]
* 121602696: 5.8S ribosomal RNA [K01986]
* 121602713: 5.8S ribosomal RNA [K01986]
* 121602721: 5.8S ribosomal RNA [K01986]
* 121602760: 5.8S ribosomal RNA [K01986]
* 121602782: 5.8S ribosomal RNA [K01986]
* 121602784: 5.8S ribosomal RNA [K01986]
* 121602793: 5.8S ribosomal RNA [K01986]
* 121602819: 5.8S ribosomal RNA [K01986]
* 121602829: 5.8S ribosomal RNA [K01986]
* 121602846: 5.8S ribosomal RNA [K01986]
* 121602848: 5.8S ribosomal RNA [K01986]
* 121602849: 5.8S ribosomal RNA [K01986]
* 121602851: 5.8S ribosomal RNA [K01986]
* 121602860: 5.8S ribosomal RNA [K01986]
* 121602881: 5.8S ribosomal RNA [K01986]
* 121602883: 5.8S ribosomal RNA [K01986]
* 121602885: 5.8S ribosomal RNA [K01986]
* 121602892: 5.8S ribosomal RNA [K01986]
* 121602896: 5.8S ribosomal RNA [K01986]
* 121602914: 5.8S ribosomal RNA [K01986]
* 121602933: 5.8S ribosomal RNA [K01986]
* 121602943: 5.8S ribosomal RNA [K01986]
* 121602950: 5.8S ribosomal RNA [K01986]
* 121602955: 5.8S ribosomal RNA [K01986]
* 121602996: 5.8S ribosomal RNA [K01986]
* 121602999: 5.8S ribosomal RNA [K01986]
* 121603003: 5.8S ribosomal RNA [K01986]
* 121603015: 5.8S ribosomal RNA [K01986]
* 121603032: 5.8S ribosomal RNA [K01986]
* 121603035: 5.8S ribosomal RNA [K01986]
* 121603045: 5.8S ribosomal RNA [K01986]
* 121603047: 5.8S ribosomal RNA [K01986]
* 121603050: 5.8S ribosomal RNA [K01986]
* 121603056: 5.8S ribosomal RNA [K01986]
* 121603065: 5.8S ribosomal RNA [K01986]
* 121603102: 5.8S ribosomal RNA [K01986]
* 121603126: 5.8S ribosomal RNA [K01986]
* 121603134: 5.8S ribosomal RNA [K01986]
* 121603160: 5.8S ribosomal RNA [K01986]
* 121603162: 5.8S ribosomal RNA [K01986]
* 121603164: 5.8S ribosomal RNA [K01986]
* 121603173: 5.8S ribosomal RNA [K01986]
* 121603224: 5.8S ribosomal RNA [K01986]
* 121603236: 5.8S ribosomal RNA [K01986]
* 121603242: 5.8S ribosomal RNA [K01986]
* 121603247: 5.8S ribosomal RNA [K01986]
* 121603258: 5.8S ribosomal RNA [K01986]
* 121603267: 5.8S ribosomal RNA [K01986]
* 121603276: 5.8S ribosomal RNA [K01986]
* 121603284: 5.8S ribosomal RNA [K01986]
* 121603286: 5.8S ribosomal RNA [K01986]
* 121603298: 5.8S ribosomal RNA [K01986]
* 121603304: 5.8S ribosomal RNA [K01986]
* 121603306: 5.8S ribosomal RNA [K01986]
* 121603325: 5.8S ribosomal RNA [K01986]
* 121603365: 5.8S ribosomal RNA [K01986]
* 121603371: 5.8S ribosomal RNA [K01986]
* CkIIalpha (121591835): casein kinase II subunit alpha [K03097; EC 2.7.11.1]
* CkIIbeta (121598946): casein kinase II subunit beta [K03115]
* eIF6 (121603641): translation initiation factor 6 [K03264]
* Pop5 (121594249): ribonuclease P/MRP protein subunit POP5 [K03537; EC 3.1.26.5]
* Pop4 (121598491): ribonuclease P protein subunit POP4 [K03538; EC 3.1.26.5]
* Rpp30 (121596315): ribonuclease P/MRP protein subunit RPP1 [K03539; EC 3.1.26.5]
* drosha (121597229): ribonuclease 3 [K03685; EC 3.1.26.3]
* Non1 (121593343): nucleolar GTP-binding protein [K06943]
* RIOK1 (121600024): RIO kinase 1 [K07178; EC 2.7.11.1]
* RIOK2 (121589902): RIO kinase 2 [K07179; EC 2.7.11.1]
* Nmd3 (121592651): 60S ribosomal export protein NMD3 [K07562]
* Ran (121591409): GTP-binding nuclear protein Ran [K07936]
* 121590180: H/ACA ribonucleoprotein complex subunit 1 [K11128]
* NHP2 (121600400): H/ACA ribonucleoprotein complex subunit 2 [K11129]
* Nop60B (121593595): H/ACA ribonucleoprotein complex subunit 4 [K11131; EC 5.4.99.-]
* 121589901: RNA-binding protein NOB1 [K11883]
* pcm (121590674): 5'-3' exoribonuclease 1 [K12618; EC 3.1.13.-]
* Rat1 (121588687): 5'-3' exoribonuclease 2 homolog isoform X1 [K12619; EC 3.1.13.-]
* hoip (121596252): U4/U6 small nuclear ribonucleoprotein SNU13 [K12845]
* 121592776: oligoribonuclease [K13288; EC 3.1.-.-]
* sbr (121588551): nuclear RNA export factor 1 [K14284]
* Nxt1 (121597362): NTF2-related export protein [K14285]
* emb (121596638): exportin-1 [K14290]
* 121599689: N-acetyltransferase 10 [K14521; EC 2.3.1.-]
* Rpp25 (121591459): ribonucleases P/MRP protein subunit RPP25 [K14525; EC 3.1.26.5]
* Rpp20 (121591152): ribonuclease P/MRP protein subunit RPP20 [K14527; EC 3.1.26.5]
* 121597720: ribonucleases P/MRP protein subunit RPP40 [K14530; EC 3.1.26.5]
* 121600075: ribosome assembly protein 1 [K14536; EC 3.6.5.-]
* Ns2 (121598506): nuclear GTP-binding protein [K14537]
* Ns1 (121589049): nuclear GTP-binding protein [K14538]
* Ns3 (121600526): large subunit GTPase 1 [K14539; EC 3.6.1.-]
* Mat89Ba (121601825): U3 small nucleolar RNA-associated protein 22 [K14544]
* 121589946: ribosomal RNA-processing protein 7 [K14545]
* 121600158: U3 small nucleolar RNA-associated protein 5 [K14546]
* 121588720: U3 small nucleolar RNA-associated protein 15 [K14549]
* l(2)05287 (121597175): NET1-associated nuclear protein 1 (U3 small nucleolar RNA-associated protein 17) [K14552]
* 121596608: LOW QUALITY PROTEIN: U3 small nucleolar RNA-associated protein 18 homolog [K14553]
* 121603426: U3 small nucleolar RNA-associated protein 21 [K14554]
* 121596812: U3 small nucleolar RNA-associated protein 13 [K14555]
* 121588612: U3 small nucleolar RNA-associated protein 12 [K14556]
* 121597285: U3 small nucleolar RNA-associated protein 6 [K14557]
* 121599585: periodic tryptophan protein 2 [K14558]
* 121597005: U3 small nucleolar RNA-associated protein MPP10 [K14559]
* 121591935: U3 small nucleolar ribonucleoprotein protein IMP3 [K14560]
* 121587873: U3 small nucleolar ribonucleoprotein protein IMP4 [K14561]
* Fib (121598378): rRNA 2'-O-methyltransferase fibrillarin [K14563; EC 2.1.1.-]
* Nop56 (121602084): nucleolar protein 56 [K14564]
* nop5 (121588554): nucleolar protein 58 [K14565]
* Bka (121597944): U3 small nucleolar RNA-associated protein 24 [K14566]
* 121590503: U3 small nucleolar RNA-associated protein 14 [K14567]
* 121588185: rRNA small subunit pseudouridine methyltransferase Nep1 [K14568; EC 2.1.1.260]
* 121592412: ribosome biogenesis protein BMS1 [K14569]
* smid (121591729): ribosome biogenesis ATPase [K14571]
* 121592682: midasin [K14572]
* 121599788: nucleolar protein 4 [K14573]
* Sbds (121597496): ribosome maturation protein SDO1 [K14574]
* 121596470: ATPase family gene 2 protein homolog A [K14575]
* 121598893: casein kinase I homolog HRR25 [K14758; EC 2.7.11.1]
* 121598896: casein kinase I homolog HRR25 [K14758; EC 2.7.11.1]
* 121598898: casein kinase I homolog HRR25 [K14758; EC 2.7.11.1]
* 121598899: casein kinase I homolog HRR25 [K14758; EC 2.7.11.1]
* 121602815: casein kinase I homolog HRR25 [K14758; EC 2.7.11.1]
* 121602816: casein kinase I homolog HRR25 [K14758; EC 2.7.11.1]
* 121602817: casein kinase I homolog HRR25 [K14758; EC 2.7.11.1]
* 121602818: casein kinase I homolog HRR25 [K14758; EC 2.7.11.1]
* 121603044: casein kinase I homolog HRR25 [K14758; EC 2.7.11.1]
* Ak6 (121589465): adenylate kinase [K18532; EC 2.7.4.3]
